Organism: Mus musculus
Source: Rat Genome Database disease ontology annotations
Evidence codes: ISO sequence orthology

Genes annotated directly (2):
- Fos (Fos proto-oncogene, AP-1 transcription factor subunit): ISO from CTD PMID:7739708
- Trim37 (tripartite motif-containing 37): ISO from CTD PMID:14757854

Further genes annotated to more specific terms (5):
Rit1 Gnas Bckdk Sh3bp2 Igfbp3

Disease: Fibrous Dysplasia of Bone
A disease of bone marked by thinning of the cortex by fibrous tissue containing bony spicules, producing pain, disability, and gradually increasing deformity. Only one bone may be involved (FIBROUS DYSPLASIA, MONOSTOTIC) or several (FIBROUS DYSPLASIA, POLYOSTOTIC).
Identifier: DOID:9008267
Synonyms: Bone Fibrous Dysplasia; Bone Fibrous Dysplasias; Osteitis Fibrosa Disseminata
Parent terms: is a osteochondrodysplasia
Child terms with annotated genes: cherubism (2); McCune Albright syndrome (2); Monostotic Fibrous Dysplasia (1)
